L-isoleucine biosynthesis in Haloplanus aerogenes

Class: Amino-acid biosynthesis. Proteins placed by automatic annotation (unreviewed entries).

Sub-pathway: L-isoleucine from 2-oxobutanoate
Step 1 of 4: acetolactate synthase (EC 2.2.1.6). Genes: ilvB (DU502_10900, A0A3G8QTI3), ilvN (DU502_10895, A0A3G8QWL8)
  2 pyruvate + H(+) = (2S)-2-acetolactate + CO2 [RHEA:25249]
Step 2 of 4: ketol-acid reductoisomerase (NADP(+)) (EC 1.1.1.86); ketol-acid reductoisomerase [NAD(P)(+)] (EC 1.1.1.383); ketol-acid reductoisomerase (NAD(+)) (EC 1.1.1.382). Genes: ilvC (DU502_10890, A0A3G8QVT8)
  (2R)-2,3-dihydroxy-3-methylbutanoate + NADP(+) = (2S)-2-acetolactate + NADPH + H(+) [RHEA:22068]
  (2R,3R)-2,3-dihydroxy-3-methylpentanoate + NADP(+) = (S)-2-ethyl-2-hydroxy-3-oxobutanoate + NADPH + H(+) [RHEA:13493]
  (2R)-2,3-dihydroxy-3-methylbutanoate + NAD(+) = (2S)-2-acetolactate + NADH + H(+) [RHEA:30627]
Step 3 of 4: dihydroxy-acid dehydratase (EC 4.2.1.9). Genes: ilvD (DU502_15015, A0A3G8R0S8)
  (2R)-2,3-dihydroxy-3-methylbutanoate = 3-methyl-2-oxobutanoate + H2O [RHEA:24809]
  (2R,3R)-2,3-dihydroxy-3-methylpentanoate = (S)-3-methyl-2-oxopentanoate + H2O [RHEA:27694]
Step 4 of 4: branched-chain-amino-acid transaminase (EC 2.6.1.42). Genes: ilvE (DU502_02325, A0A3G8QS65)
  L-valine + 2-oxoglutarate = 3-methyl-2-oxobutanoate + L-glutamate [RHEA:24813]
  L-isoleucine + 2-oxoglutarate = (S)-3-methyl-2-oxopentanoate + L-glutamate [RHEA:24801]
  L-leucine + 2-oxoglutarate = 4-methyl-2-oxopentanoate + L-glutamate [RHEA:18321]
